Organism: Eulacestoma nigropectus. Proteins placed by automatic annotation (unreviewed entries).

Member: protein xylosyltransferase (EC 2.4.2.26). Genes: Xylt1 (EULNIG_R11375, A0A7K8CUD9), Xylt2 (EULNIG_R05303, A0A7K8D6F4)
  L-seryl-[protein] + UDP-alpha-D-xylose = 3-O-(beta-D-xylosyl)-L-seryl-[protein] + UDP + H(+) [RHEA:50192]

Pathway: chondroitin sulfate biosynthesis (glycan metabolism) in Eulacestoma nigropectus.
